2-deoxy-D-ribose 1-phosphate degradation in Rothia amarae

Class: Carbohydrate degradation. Proteins placed by automatic annotation (unreviewed entries).

Sub-pathway: D-glyceraldehyde 3-phosphate and acetaldehyde from 2-deoxy-alpha-D-ribose 1-phosphate
Step 2 of 2: deoxyribose-phosphate aldolase (EC 4.1.2.4). Genes: deoC (IDM48_08545, A0A7H2BID1)
  2-deoxy-D-ribose 5-phosphate = D-glyceraldehyde 3-phosphate + acetaldehyde [RHEA:12821]
